Organism: Durio zibethinus
Source: MapMan bin assignment (PLAZA 5.0)

Genes assigned to this bin (2):
- Duzib147G0050
- Duzib264G1194

MapMan bin: Carbohydrate metabolism > oligosaccharide metabolism > raffinose synthase
Identifier: 3.4.2
Parent bin: Carbohydrate metabolism > oligosaccharide metabolism
